misc > UDP glucosyl and glucoronyl transferases;cell wall > hemicellulose synthesis
Chlamydomonas reinhardtii, MapMan bin assignment (MapMan 3, JGI v5.5)

Parent bin: misc > UDP glucosyl and glucoronyl transferases;cell wall
Child terms with annotated genes: misc > UDP glucosyl and glucoronyl transferases;cell wall > hemicellulose synthesis > glucuronoxylan (3)

misc > UDP glucosyl and glucoronyl transferases;cell wall > hemicellulose synthesis > glucuronoxylan (3):
CHLRE_10g430250v5, CHLRE_05g233450v5, CHLRE_10g430100v5
